L-rhamnose degradation in Hungatella hathewayi WAL-18680

Class: Carbohydrate degradation. Proteins placed by automatic annotation (unreviewed entries).

Sub-pathway: glycerone phosphate from L-rhamnose
Step 1 of 3: L-rhamnose isomerase (EC 5.3.1.14). Genes: rhaA (HMPREF9473_01448, G5ID74)
  L-rhamnopyranose = L-rhamnulose [RHEA:23160]
